A KEGG organism pathway
Organism: Pseudosulfitobacter pseudonitzschiae (Prokaryotes > Bacteria > Alphaproteobacteria > Pseudosulfitobacter)
Projected from a reference pathway through KEGG orthologs, so not all of it need apply to this organism.

[Genes]
- tagO (SULPSESMR1_04924): putative undecaprenyl-phosphate N-acetylglucosaminyl 1-phosphate transferase [K02851; EC 2.7.8.33, 2.7.8.35]
- cysE (SULPSESMR1_01101): serine acetyltransferase [K00640; EC 2.3.1.30]

Name of this pathway: Exopolysaccharide biosynthesis - Pseudosulfitobacter pseudonitzschiae
KEGG pathway spse00543
Class: Metabolism > Glycan biosynthesis and metabolism
